One subsystem of Path2Models BMID000000142014, a genome-scale metabolic model of Caldicellulosiruptor obsidiansis (strain ATCC BAA-2073 / strain OB47): 4 reactions and 9 genes.
The model assigns no subsystems; reactions are grouped by the KEGG pathway of their KEGG reaction, so a group may be only a fragment of its pathway. Arrows are two-way because the pipeline did not curate directions.

reaction | equation | compartment | EC | gene rule | PMID
R03898 | H2O + citraconate(2-) ⇌ D-erythro-3-methylmalate(2-) | intracellular | 4.2.1.35 | COB47_1877 or COB47_1878 | -
(2R,3S)-3-methylmalate:NAD+ oxidoreductase | NADH(2-) + CO(2) + 2-oxobutanoate ⇌ D-erythro-3-methylmalate(2-) + NAD(+) | intracellular | 1.1.1.85, 1.1.1.n5 | COB47_1876 | -
(R)-2-Methylmalate hydro-lyase | H2O + citraconate(2-) ⇌ D-citramalate(2-) | intracellular | 4.2.1.35 | COB47_1877 or COB47_1878 | -
pyruvate:pyruvate acetaldehydetransferase (decarboxylating) | H(+) + 2 pyruvate ⇌ CO(2) + 2-acetyllactate | intracellular | 2.2.1.6, 4.1.3.18 | COB47_0452 or COB47_0453 or COB47_0622 or MetaCyc_GH1S_460_MONOMER or MetaCyc_GH1S_461_MONOMER or MetaCyc_GH1S_632_MONOMER | -

Genes: COB47_1877, COB47_1878, COB47_1876, COB47_0452, COB47_0453, COB47_0622, MetaCyc_GH1S_460_MONOMER, MetaCyc_GH1S_461_MONOMER, MetaCyc_GH1S_632_MONOMER

Subsystem: C5-Branched dibasic acid metabolism